L-phenylalanine degradation in Iodidimonas nitroreducens

Class: Amino-acid degradation. Proteins placed by automatic annotation (unreviewed entries).

Sub-pathway: acetoacetate and fumarate from L-phenylalanine
Step 1 of 6: phenylalanine 4-monooxygenase (EC 1.14.16.1). Genes: phhA (JCM17846_05030, A0A5A7N3G6)
  (6R)-L-erythro-5,6,7,8-tetrahydrobiopterin + L-phenylalanine + O2 = (4aS,6R)-4a-hydroxy-L-erythro-5,6,7,8-tetrahydrobiopterin + L-tyrosine [RHEA:20273]
